Gluconeogenesis in Vibrio gazogenes DSM 21264 = NBRC 103151

Class: Carbohydrate biosynthesis. Proteins placed by automatic annotation (unreviewed entries).

Member: pyruvate, water dikinase (EC 2.7.9.2). Genes: SAMN02745781_04145 (A0A1M5HN46)
  pyruvate + ATP + H2O = phosphoenolpyruvate + AMP + phosphate + 2 H(+) [RHEA:11364]
Member: glucose-6-phosphate isomerase (EC 5.3.1.9). Genes: pgi (SAMN02745781_04167, A0A1M5HQW3)
  alpha-D-glucose 6-phosphate = beta-D-fructose 6-phosphate [RHEA:11816]
Member: triose-phosphate isomerase (EC 5.3.1.1). Genes: tpiA (SAMN02745781_02792, A0A1M5D6W3)
  D-glyceraldehyde 3-phosphate = dihydroxyacetone phosphate [RHEA:18585]
Member: phosphoenolpyruvate carboxykinase (ATP) (EC 4.1.1.49). Genes: pckA (SAMN02745781_03538, A0A1M5FRE5)
  oxaloacetate + ATP = phosphoenolpyruvate + ADP + CO2 [RHEA:18617]
